Assembly of the 9+0 primary cilium

Organism: Bos taurus
Source: Reactome R-BTA-9975921

Inferred computationally, by protein orthology, from the curated human pathway; names of forms and residue numbers follow that pathway's proteins.

Evidence (PubMed): 22389062, 22118932, 19602418, 24296415, 23351793, 23945166, 25047619, 20395968

Parent pathway: Cilium Assembly
Child pathways:
- Anchoring of the basal body to the plasma membrane
- Intraflagellar transport
- Cargo trafficking to the periciliary membrane

Members (sub-pathways included) (170): A0A3Q1LJH0, A0A3Q1LPA7, A0A3Q1LT15, A0A3Q1LTC8, A0A3Q1MNB2, A0A3Q1MRT2, A0A3Q1NLJ3, ACTR1A, AHI1, ALMS1, ARF4, ARL13B, ARL3, ARL6, B9D2, BBIP1, BBS12, BBS2, BBS4, BBS5, BBS7, BBS9, C2CD3, CC2D2A, CCP110, CCT2, CCT3, CCT4, CCT5, CCT8, CDK1, CDK5RAP2, CEP131, CEP135, CEP152, CEP162, CEP164, CEP250, CEP41, CEP43, CEP63, CEP70, CEP76, CEP78, CEP89, CEP97, CETN2, CKAP5, CLASP1, CNGA2, CNGA4, CPAP, CSNK1D, CSNK1E, DCTN1, DCTN2, DCTN3, DYNC1H1, DYNC2I1, DYNC2I2, DYNC2LI1, DYNLL1, DYNLL2, DYNLRB1, DYNLRB2, DYNLT2, DYNLT2B, DYNLT5, E1BG73, E1BIZ3, E1BKI6, E1BN34, EXOC1, EXOC2, EXOC3, EXOC4, EXOC5, EXOC6, EXOC7, EXOC8, F1MTS7, F1N0G0, F6RVK1, FBF1, G3MWT4, G3N3P2, GBF1, HAUS1, HAUS2, HAUS3, HAUS4, HAUS5, HAUS6, HAUS7, HSP90AA1, IFT122, IFT140, IFT20, IFT22, IFT25, IFT27, IFT38, IFT43, IFT46, IFT52, IFT54, IFT56, IFT57, IFT70A, IFT70B, IFT74, IFT81, IFT88, INPP5E, IQCB1, KIF24, LOC100141266, LOC100297905, LZTFL1, MAPRE1, MARK4, MCHR1, MKKS, NDE1, NEDD1, NEK2, NPHP1, NPHP3, NPHP4, ODF2, PAFAH1B1, PCM1, PCNT, PDE6D, PKD2, PLK1, PLK4, PPP2R1A, PRKACA, PRKAR2B, RAB11A, RAB11FIP3, RAB3IP, RAB8A, RHO, RP2, RPGRIP1L, SCLT1, SDCCAG8, SEPTIN2, SFI1, SMO, SSNA1, TCP1, TCTN1, TCTN3, TMEM216, TMEM67, TTBK2, TTC21B, TTC8, TUBA4A, TUBB, TUBB4A, TUBB4B, TUBG1, WDR19, WDR35, YWHAE, YWHAG